Purine nucleoside salvage in Strongyloides papillosus

Class: Purine metabolism. Proteins placed by automatic annotation (unreviewed entries).

Member: purine-nucleoside phosphorylase (EC 2.4.2.1). Genes: A0A0N5BT30
  guanosine + phosphate = alpha-D-ribose 1-phosphate + guanine [RHEA:13233]
  inosine + phosphate = alpha-D-ribose 1-phosphate + hypoxanthine [RHEA:27646]
  2'-deoxyguanosine + phosphate = 2-deoxy-alpha-D-ribose 1-phosphate + guanine [RHEA:27738]
  2'-deoxyinosine + phosphate = 2-deoxy-alpha-D-ribose 1-phosphate + hypoxanthine [RHEA:27750]
Member: purine-nucleoside phosphorylase (EC 2.4.2.1). Genes: A0A0N5CFI3
  guanosine + phosphate = alpha-D-ribose 1-phosphate + guanine [RHEA:13233]
  inosine + phosphate = alpha-D-ribose 1-phosphate + hypoxanthine [RHEA:27646]
  2'-deoxyinosine + phosphate = 2-deoxy-alpha-D-ribose 1-phosphate + hypoxanthine [RHEA:27750]
  2'-deoxyguanosine + phosphate = 2-deoxy-alpha-D-ribose 1-phosphate + guanine [RHEA:27738]
